# alpha-Linolenic acid metabolism - Bucephala clangula (common goldeneye)
KEGG pathway bcla00592
Organism: Bucephala clangula (common goldeneye) (Eukaryotes > Animals > Birds > Anseriformes)
Projected from a reference pathway through KEGG orthologs, so not all of it need apply to this organism.
Only part of this genome's gene assignments is listed here.
Class: Metabolism > Lipid metabolism

Reactions
  OPC8-CoA => trans-2-Enoyl-OPC8-CoA. OPC8-CoA + FAD <=> trans-2-Enoyl-OPC8-CoA + FADH2 (R07888, EC 1.3.3.6). Catalysed by acyl-CoA oxidase: ACOX3 (308443211), ACOX1 (308450966).
  OPC6-CoA => trans-2-Enoyl-OPC6-CoA. OPC6-CoA + FAD <=> trans-2-Enoyl-OPC6-CoA + FADH2 (R07892, EC 1.3.3.6). Catalysed by acyl-CoA oxidase: ACOX3, ACOX1.
  OPC4-CoA => trans-2-Enoyl-OPC4-CoA. OPC4-CoA + FAD <=> trans-2-Enoyl-OPC4-CoA + FADH2 (R07896, EC 1.3.3.6). Catalysed by acyl-CoA oxidase: ACOX3, ACOX1.
  (9Z,12Z,15Z)-Octadecatrienoic acid => Stearidonic acid. (9Z,12Z,15Z)-Octadecatrienoic acid + Reduced acceptor + Oxygen <=> Stearidonic acid + Acceptor + 2 H2O (R07861, EC 1.14.19.-). Catalysed by acyl-CoA 6-desaturase (Delta-6 desaturase): LOC308444841 (308444841).
  Phosphatidylcholine => (9Z,12Z,15Z)-Octadecatrienoic acid. Phosphatidylcholine + H2O <=> 1-Acyl-sn-glycero-3-phosphocholine + (9Z,12Z,15Z)-Octadecatrienoic acid (R07859, EC 3.1.1.4). Catalysed by secretory phospholipase A2: LOC308442165 (308442165), PLA2G12A (308442674), PLA2G12B (308446130), PLA2G10 (308449813), PLA2G3 (308450436), PLA2G1B (308450455), LOC308451820 (308451820), LOC308451821 (308451821), LOC308451858 (308451858); phospholipase B1, membrane-associated: PLB1 (308440584); cytosolic phospholipase A2: LOC308444195 (308444195), PLA2G4F (308444292), LOC308444293 (308444293), LOC308444294 (308444294), LOC308444346 (308444346), LOC308444347 (308444347), LOC308444348 (308444348), LOC308445049 (308445049), PLA2G4A (308446739).
